# Chromatin organisation > nucleosome remodeling > SWI/SNF chromatin remodeling complexes > plant-specific components > component G2481-1

Organism: Zostera marina
Source: MapMan bin assignment (PLAZA 5.0)

Genes assigned to this bin (1):
- Zosma02g19210

Identifier: 12.4.1.3.2
Parent bin: Chromatin organisation > nucleosome remodeling > SWI/SNF chromatin remodeling complexes > plant-specific components
